Acinetobacter baumannii Ab-C102
===============================

Carbohydrate-active enzymes of this genome, by CAZy family (locus or protein name [GenBank protein]).
Taxonomy ID: 470
Lineage: cellular organisms; Bacteria; Pseudomonadati; Pseudomonadota; Gammaproteobacteria; Moraxellales; Moraxellaceae; Acinetobacter; Acinetobacter calcoaceticus/baumannii complex
Glycoside Hydrolases (GH) in 14 proteins; GlycosylTransferases (GT) in 22 proteins; Carbohydrate Esterases (CE) in 3 proteins; Carbohydrate-Binding Modules (CBM) in 4 proteins

GH3 (1): HIN89_02385 (NagZ) [QJF26799.1]
GH23 (4): HIN89_15320 [QJF29057.1]; HIN89_13545 [QJF28754.1]; HIN89_13560 [QJF29672.1]; HIN89_00850 [QJF26529.1]
GH23+CBM50+CBM50+CBM50+CBM50+CBM50+CBM50+CBM50+CBM50 (1): HIN89_05200 [QJF27283.1]
GH25 (1): HIN89_00915 [QJF26542.1]
GH103 (2): HIN89_17790 [QJF29484.1]; HIN89_11970 (MltB) [QJF28471.1]
GH108 (2): HIN89_05965 [QJF27425.1]; HIN89_05630 [QJF27360.1]
GHnc (2): HIN89_13075 (MltG) [QJF28667.1]; HIN89_11975 [QJF28472.1]
GT2 (5): HIN89_11155 (PgaC) [QJF28327.1]; HIN89_04595 (PgaC) [QJF27182.1]; HIN89_00295 [QJF26436.1]; HIN89_11525 [QJF28393.1]; HIN89_13380 [QJF28724.1]
GT4 (7): HIN89_14925 [QJF28994.1]; HIN89_00300 [QJF29506.1]; HIN89_02395 [QJF29531.1]; HIN89_02070 [QJF26741.1]; HIN89_00315 [QJF26439.1]; HIN89_14915 [QJF28992.1]; HIN89_00310 [QJF26438.1]
GT8 (1): HIN89_14900 [QJF28989.1]
GT19 (1): HIN89_08145 (LpxB) [QJF27803.1]
GT20 (1): HIN89_03870 (fragment) [QJF29554.1]
GT28 (1): HIN89_16960 (MurG) [QJF29347.1]
GT30 (1): HIN89_16830 [QJF29323.1]
GT51 (3): HIN89_16205 (PonA) [QJF29219.1]; HIN89_04845 (MtgA) [QJF27227.1]; HIN89_11795 (MrcB) [QJF28441.1]
GT119 (2): HIN89_11965 (RodA) [QJF28470.1]; HIN89_01140 (FtsW) [QJF26584.1]
CE4 (1): HIN89_17040 (PuuE) [QJF29360.1]
CE4+GH153 (1): HIN89_04590 (PgaB) [QJF27181.1]
CE11 (1): HIN89_16930 [QJF29341.1]
CBM50 (3): HIN89_00780 [QJF26521.1]; HIN89_03955 (LysM) [QJF27068.1]; HIN89_12545 [QJF28572.1]